Acetyl-CoA biosynthesis in Marinobacter subterrani

Class: Metabolic intermediate biosynthesis. Proteins placed by automatic annotation (unreviewed entries).

Sub-pathway: acetyl-CoA from acetate
Step 1 of 2: acetate kinase (EC 2.7.2.1). Genes: ackA (Msub_10390, A0A0J7LZA8)
  acetate + ATP = acetyl phosphate + ADP [RHEA:11352]
Step 2 of 2: phosphate acetyltransferase (EC 2.3.1.8). Genes: Msub_10389 (A0A0J7J8C9)
  acetyl-CoA + phosphate = acetyl phosphate + CoA [RHEA:19521]
